Pathway: Acarbose and validamycin biosynthesis - Herpetosiphon aurantiacus
KEGG pathway hau00525
Organism: Herpetosiphon aurantiacus (Prokaryotes > Bacteria > Chloroflexota > Herpetosiphon)
Genes are placed on KEGG's reference pathway by orthology. The organism may not use every step.
Class: Metabolism > Biosynthesis of other secondary metabolites

## Reactions
* Acarbose => Acarbose 7IV-phosphate. ATP + Acarbose <=> ADP + Acarbose 7IV-phosphate (R11184, EC 2.7.1.187). Catalysed by acarbose 7IV-phosphotransferase: Haur_0148.
* D-Glucose 1-phosphate => dTDP-glucose. dTTP + D-Glucose 1-phosphate <=> Diphosphate + dTDP-glucose (R02328, EC 2.7.7.24). Catalysed by glucose-1-phosphate thymidylyltransferase: Haur_1221, Haur_4165.
* dTDP-glucose => dTDP-4-oxo-6-deoxy-D-glucose. dTDP-glucose <=> dTDP-4-oxo-6-deoxy-D-glucose + H2O (R06513, EC 4.2.1.46). Catalysed by dTDP-glucose 4,6-dehydratase: Haur_1239, Haur_4433.
